Pyrroloquinoline quinone biosynthesis in Amycolatopsis arida

Class: Cofactor biosynthesis. Proteins placed by automatic annotation (unreviewed entries).

Member: pyrroloquinoline-quinone synthase (EC 1.3.3.11). Genes: pqqC (SAMN05421810_101502, A0A1I5LDJ1)
  6-(2-amino-2-carboxyethyl)-7,8-dioxo-1,2,3,4,7,8-hexahydroquinoline-2,4-dicarboxylate + 3 O2 = pyrroloquinoline quinone + 2 H2O2 + 2 H2O + H(+) [RHEA:10692]
Member: PqqA peptide cyclase (EC 1.21.98.4). Genes: pqqE (SAMN05421810_101504, A0A1I5LDH9)
  [PQQ precursor protein] + S-adenosyl-L-methionine = E-Y cross-linked-[PQQ precursor protein] + 5'-deoxyadenosine + L-methionine + H(+) [RHEA:56836]
Other members. Genes: SAMN05421810_101501 (A0A1I5LD33), pqqB (SAMN05421810_101505, A0A1I5LDP8), SAMN05421810_101503 (A0A1I5LEL8)
